Pathway: D-Amino acid metabolism - Massilia oculi
KEGG pathway mtim00470
Organism: Massilia oculi (Prokaryotes > Bacteria > Betaproteobacteria > Massilia)
Derived from the reference map by orthology, which does not show that the pathway is active here.
Class: Metabolism > Metabolism of other amino acids

## Reactions
  2,5-Dioxopentanoate => 2-Oxoglutarate. 2,5-Dioxopentanoate + NADP+ + H2O <=> 2-Oxoglutarate + NADPH + H+ (R00264, EC 1.2.1.26). Catalysed by 2,5-dioxopentanoate dehydrogenase: DIR46_25300, DIR46_00850.
  L-Alanine <=> D-Alanine (R00401, EC 5.1.1.1). Catalysed by alanine racemase: alr (DIR46_03765), alr (DIR46_23375).
  D-Alanine => D-Alanyl-D-alanine. ATP + 2 D-Alanine <=> ADP + Orthophosphate + D-Alanyl-D-alanine (R01150, EC 6.3.2.4). Catalysed by D-alanine-D-alanine ligase: DIR46_08925.
  D-Glutamate => UDP-N-acetylmuramoyl-L-alanyl-D-glutamate. ATP + UDP-N-acetylmuramoyl-L-alanine + D-Glutamate <=> ADP + Orthophosphate + UDP-N-acetylmuramoyl-L-alanyl-D-glutamate (R02783, EC 6.3.2.9). Catalysed by UDP-N-acetylmuramoylalanine--D-glutamate ligase: DIR46_08945.
  D-Glutamate => N-Acetyl-D-glutamate. D-Glutamate + Acetyl-CoA <=> N-Acetyl-D-glutamate + CoA (R13096, EC 2.3.1.-). Catalysed by D-glutamate N-acetyltransferase: DIR46_19730.
  N-Acetyl-D-glutamate <=> N-Acetyl-L-glutamate (R13097, EC 5.1.1.25). Catalysed by L-Ala-D/L-Glu epimerase / N-acetyl-D-glutamate racemase: DIR46_19745.
  L-Glutamate <=> D-Glutamate (R00260, EC 5.1.1.3). Catalysed by glutamate racemase: murI (DIR46_07040).
  D-Serine <=> Pyruvate. D-Serine <=> Pyruvate + Ammonia (R00221, EC 4.3.1.18). Catalysed by D-serine dehydratase: DIR46_13280.
  D-Phenylalanine => Phenylpyruvate. D-Phenylalanine + H2O + Quinone <=> Phenylpyruvate + Ammonia + Hydroquinone (R01374, EC 1.4.5.1). Catalysed by D-amino-acid dehydrogenase: DIR46_23380, DIR46_14110, DIR46_08855.
  LL-2,6-Diaminoheptanedioate <=> meso-2,6-Diaminoheptanedioate (R02735, EC 5.1.1.7). Catalysed by diaminopimelate epimerase: DIR46_12540.
  meso-2,6-Diaminoheptanedioate => L-Lysine. meso-2,6-Diaminoheptanedioate <=> L-Lysine + CO2 (R00451, EC 4.1.1.20). Catalysed by diaminopimelate decarboxylase: lysA (DIR46_11700), DIR46_13125.
